Organism: Juglans regia
Source: PlantRegMap (part 1 of 4)
Method: promoter scan with the factor's binding motif, no further support

Genes with the motif in their promoter (7651):
WALNUT_00022625 WALNUT_00020182 WALNUT_00006406 WALNUT_00018572 WALNUT_00006897 WALNUT_00015211 WALNUT_00012282 WALNUT_00003714 WALNUT_00009138 WALNUT_00003307 WALNUT_00024129 WALNUT_00012596 WALNUT_00019093 WALNUT_00009086 WALNUT_00026653 WALNUT_00015424 WALNUT_00022888 WALNUT_00029904 WALNUT_00028219 WALNUT_00007722 WALNUT_00002959 WALNUT_00006373 WALNUT_00015156 WALNUT_00018674 WALNUT_00008377
WALNUT_00031118 WALNUT_00008317 WALNUT_00003971 WALNUT_00006390 WALNUT_00004355 WALNUT_00009823 WALNUT_00005523 WALNUT_00001040 WALNUT_00024269 WALNUT_00028183 WALNUT_00028977 WALNUT_00016338 WALNUT_00018552 WALNUT_00011887 WALNUT_00001476 WALNUT_00016553 WALNUT_00016611 WALNUT_00019661 WALNUT_00028807 WALNUT_00007041 WALNUT_00011590 WALNUT_00015008 WALNUT_00000255 WALNUT_00000633 WALNUT_00001567
WALNUT_00014258 WALNUT_00003505 WALNUT_00000202 WALNUT_00026362 WALNUT_00032108 WALNUT_00001191 WALNUT_00002771 WALNUT_00010711 WALNUT_00015701 WALNUT_00010770 WALNUT_00019764 WALNUT_00018932 WALNUT_00002316 WALNUT_00000099 WALNUT_00000069 WALNUT_00022305 WALNUT_00032269 WALNUT_00017505 WALNUT_00019547 WALNUT_00022364 WALNUT_00013383 WALNUT_00027665 WALNUT_00022734 WALNUT_00004984 WALNUT_00013217
WALNUT_00015994 WALNUT_00005981 WALNUT_00010662 WALNUT_00025539 WALNUT_00001405 WALNUT_00017536 WALNUT_00023806 WALNUT_00003439 WALNUT_00020253 WALNUT_00027501 WALNUT_00007354 WALNUT_00011205 WALNUT_00004361 WALNUT_00013080 WALNUT_00029717 WALNUT_00024205 WALNUT_00026161 WALNUT_00013992 WALNUT_00013138 WALNUT_00014180 WALNUT_00026631 WALNUT_00029678 WALNUT_00010793 WALNUT_00003902 WALNUT_00029761
WALNUT_00007691 WALNUT_00005561 WALNUT_00028498 WALNUT_00010113 WALNUT_00002547 WALNUT_00023938 WALNUT_00005212 WALNUT_00008711 WALNUT_00017791 WALNUT_00030428 WALNUT_00025257 WALNUT_00020774 WALNUT_00019813 WALNUT_00011138 WALNUT_00008504 WALNUT_00009318 WALNUT_00004163 WALNUT_00003781 WALNUT_00010511 WALNUT_00025769 WALNUT_00015896 WALNUT_00005811 WALNUT_00025057 WALNUT_00011795 WALNUT_00001621
WALNUT_00002999 WALNUT_00004511 WALNUT_00002775 WALNUT_00002371 WALNUT_00016827 WALNUT_00011281 WALNUT_00012165 WALNUT_00010499 WALNUT_00030338 WALNUT_00001757 WALNUT_00028298 WALNUT_00028459 WALNUT_00027219 WALNUT_00016465 WALNUT_00031448 WALNUT_00006615 WALNUT_00005275 WALNUT_00009708 WALNUT_00011878 WALNUT_00011261 WALNUT_00028984 WALNUT_00012851 WALNUT_00014543 WALNUT_00012792 WALNUT_00014139
WALNUT_00015107 WALNUT_00008186 WALNUT_00027918 WALNUT_00016015 WALNUT_00005802 WALNUT_00018675 WALNUT_00032343 WALNUT_00031058 WALNUT_00025393 WALNUT_00021739 WALNUT_00009218 WALNUT_00017277 WALNUT_00015043 WALNUT_00000333 WALNUT_00015638 WALNUT_00014118 WALNUT_00011198 WALNUT_00013696 WALNUT_00004087 WALNUT_00006502 WALNUT_00005002 WALNUT_00006788 WALNUT_00010972 WALNUT_00021478 WALNUT_00024701
WALNUT_00030830 WALNUT_00029751 WALNUT_00016046 WALNUT_00024239 WALNUT_00028901 WALNUT_00009016 WALNUT_00025115 WALNUT_00022918 WALNUT_00007629 WALNUT_00009882 WALNUT_00029701 WALNUT_00019682 WALNUT_00016475 WALNUT_00013898 WALNUT_00024538 WALNUT_00008886 WALNUT_00011487 WALNUT_00027283 WALNUT_00030618 WALNUT_00029311 WALNUT_00024760 WALNUT_00008640 WALNUT_00010278 WALNUT_00027773 WALNUT_00014664
WALNUT_00031740 WALNUT_00009845 WALNUT_00021337 WALNUT_00022600 WALNUT_00021045 WALNUT_00023796 WALNUT_00021600 WALNUT_00015722 WALNUT_00027772 WALNUT_00027475 WALNUT_00004155 WALNUT_00012210 WALNUT_00014044 WALNUT_00018938 WALNUT_00011650 WALNUT_00011770 WALNUT_00003049 WALNUT_00000639 WALNUT_00024078 WALNUT_00015895 WALNUT_00010506 WALNUT_00012806 WALNUT_00030519 WALNUT_00029146 WALNUT_00019398
WALNUT_00007016 WALNUT_00032248 WALNUT_00022826 WALNUT_00009563 WALNUT_00000714 WALNUT_00028539 WALNUT_00022423 WALNUT_00030093 WALNUT_00023093 WALNUT_00014156 WALNUT_00012368 WALNUT_00018459 WALNUT_00028286 WALNUT_00011287 WALNUT_00013757 WALNUT_00014504 WALNUT_00019175 WALNUT_00029077 WALNUT_00006301 WALNUT_00032113 WALNUT_00015847 WALNUT_00009274 WALNUT_00026088 WALNUT_00018846 WALNUT_00023724
WALNUT_00016680 WALNUT_00027642 WALNUT_00028915 WALNUT_00027935 WALNUT_00019222 WALNUT_00030538 WALNUT_00006884 WALNUT_00000538 WALNUT_00004578 WALNUT_00021595 WALNUT_00022009 WALNUT_00012602 WALNUT_00012241 WALNUT_00021414 WALNUT_00001939 WALNUT_00027787 WALNUT_00031306 WALNUT_00003535 WALNUT_00002795 WALNUT_00016538 WALNUT_00007514 WALNUT_00026370 WALNUT_00001095 WALNUT_00015398 WALNUT_00010598
WALNUT_00024137 WALNUT_00009848 WALNUT_00018896 WALNUT_00003260 WALNUT_00017854 WALNUT_00032036 WALNUT_00014923 WALNUT_00007870 WALNUT_00008570 WALNUT_00022609 WALNUT_00018329 WALNUT_00007142 WALNUT_00014192 WALNUT_00023548 WALNUT_00014627 WALNUT_00016505 WALNUT_00019697 WALNUT_00028005 WALNUT_00000630 WALNUT_00021759 WALNUT_00025880 WALNUT_00031299 WALNUT_00000755 WALNUT_00014464 WALNUT_00001913
WALNUT_00018982 WALNUT_00024402 WALNUT_00012722 WALNUT_00006870 WALNUT_00021515 WALNUT_00027127 WALNUT_00006566 WALNUT_00013976 WALNUT_00001465 WALNUT_00014191 WALNUT_00023068 WALNUT_00031240 WALNUT_00019227 WALNUT_00001178 WALNUT_00016841 WALNUT_00024456 WALNUT_00020549 WALNUT_00027587 WALNUT_00024910 WALNUT_00004746 WALNUT_00030573 WALNUT_00021452 WALNUT_00012935 WALNUT_00016281 WALNUT_00022659
WALNUT_00004344 WALNUT_00030846 WALNUT_00032159 WALNUT_00015146 WALNUT_00015989 WALNUT_00023214 WALNUT_00023378 WALNUT_00031444 WALNUT_00025922 WALNUT_00022804 WALNUT_00018229 WALNUT_00007123 WALNUT_00017608 WALNUT_00024865 WALNUT_00012256 WALNUT_00023023 WALNUT_00004061 WALNUT_00001015 WALNUT_00029876 WALNUT_00018218 WALNUT_00013388 WALNUT_00023509 WALNUT_00006772 WALNUT_00018797 WALNUT_00001064
WALNUT_00006544 WALNUT_00015259 WALNUT_00024591 WALNUT_00004359 WALNUT_00023997 WALNUT_00004899 WALNUT_00025923 WALNUT_00028263 WALNUT_00012790 WALNUT_00000377 WALNUT_00022173 WALNUT_00017088 WALNUT_00002762 WALNUT_00014154 WALNUT_00012610 WALNUT_00014413 WALNUT_00010467 WALNUT_00009615 WALNUT_00005527 WALNUT_00010956 WALNUT_00021560 WALNUT_00018496 WALNUT_00028907 WALNUT_00000275 WALNUT_00004617
WALNUT_00024525 WALNUT_00012225 WALNUT_00014713 WALNUT_00013749 WALNUT_00029554 WALNUT_00017568 WALNUT_00006422 WALNUT_00011753 WALNUT_00002340 WALNUT_00007005 WALNUT_00022154 WALNUT_00001158 WALNUT_00031617 WALNUT_00009428 WALNUT_00005580 WALNUT_00010755 WALNUT_00008703 WALNUT_00008427 WALNUT_00000008 WALNUT_00003298 WALNUT_00001427 WALNUT_00024392 WALNUT_00001835 WALNUT_00008715 WALNUT_00004898
WALNUT_00015025 WALNUT_00011398 WALNUT_00004108 WALNUT_00022111 WALNUT_00017100 WALNUT_00007301 WALNUT_00019817 WALNUT_00017246 WALNUT_00029956 WALNUT_00007297 WALNUT_00024787 WALNUT_00008458 WALNUT_00028656 WALNUT_00016688 WALNUT_00019828 WALNUT_00020214 WALNUT_00009246 WALNUT_00006637 WALNUT_00032082 WALNUT_00030064 WALNUT_00013991 WALNUT_00029825 WALNUT_00011473 WALNUT_00007817 WALNUT_00019289
WALNUT_00020743 WALNUT_00014066 WALNUT_00014297 WALNUT_00023362 WALNUT_00019007 WALNUT_00019762 WALNUT_00010481 WALNUT_00019712 WALNUT_00015749 WALNUT_00005351 WALNUT_00011233 WALNUT_00007823 WALNUT_00028418 WALNUT_00027255 WALNUT_00012086 WALNUT_00017340 WALNUT_00008878 WALNUT_00007789 WALNUT_00019004 WALNUT_00016514 WALNUT_00014904 WALNUT_00014381 WALNUT_00011847 WALNUT_00015310 WALNUT_00025866
WALNUT_00024454 WALNUT_00024674 WALNUT_00010896 WALNUT_00028550 WALNUT_00025517 WALNUT_00007045 WALNUT_00032215 WALNUT_00025401 WALNUT_00022377 WALNUT_00007158 WALNUT_00007418 WALNUT_00006762 WALNUT_00020310 WALNUT_00000996 WALNUT_00010251 WALNUT_00010034 WALNUT_00000683 WALNUT_00026239 WALNUT_00008950 WALNUT_00026291 WALNUT_00002034 WALNUT_00004112 WALNUT_00001741 WALNUT_00032240 WALNUT_00031364
WALNUT_00008551 WALNUT_00031478 WALNUT_00013482 WALNUT_00020544 WALNUT_00015951 WALNUT_00002892 WALNUT_00009985 WALNUT_00020252 WALNUT_00027486 WALNUT_00031795 WALNUT_00011942 WALNUT_00017188 WALNUT_00018033 WALNUT_00005948 WALNUT_00003005 WALNUT_00031753 WALNUT_00020624 WALNUT_00013550 WALNUT_00010819 WALNUT_00004787 WALNUT_00015007 WALNUT_00030159 WALNUT_00028947 WALNUT_00001569 WALNUT_00020872
WALNUT_00025060 WALNUT_00028572 WALNUT_00005447 WALNUT_00001030 WALNUT_00020892 WALNUT_00006497 WALNUT_00009841 WALNUT_00020053 WALNUT_00019984 WALNUT_00007554 WALNUT_00018570 WALNUT_00030415 WALNUT_00025191 WALNUT_00029891 WALNUT_00018330 WALNUT_00018709 WALNUT_00016296 WALNUT_00003105 WALNUT_00001443 WALNUT_00005518 WALNUT_00029290 WALNUT_00025197 WALNUT_00001793 WALNUT_00024322 WALNUT_00014943
WALNUT_00000441 WALNUT_00017473 WALNUT_00004919 WALNUT_00005677 WALNUT_00009349 WALNUT_00011165 WALNUT_00014636 WALNUT_00013267 WALNUT_00001691 WALNUT_00009162 WALNUT_00010690 WALNUT_00012085 WALNUT_00027915 WALNUT_00019995 WALNUT_00000877 WALNUT_00014024 WALNUT_00017658 WALNUT_00025643 WALNUT_00019763 WALNUT_00012588 WALNUT_00020557 WALNUT_00007618 WALNUT_00029511 WALNUT_00007261 WALNUT_00021863
WALNUT_00000913 WALNUT_00023438 WALNUT_00015382 WALNUT_00022690 WALNUT_00006972 WALNUT_00005208 WALNUT_00032395 WALNUT_00002614 WALNUT_00028885 WALNUT_00025777 WALNUT_00019455 WALNUT_00000595 WALNUT_00018476 WALNUT_00024350 WALNUT_00026361 WALNUT_00013103 WALNUT_00017230 WALNUT_00022554 WALNUT_00003784 WALNUT_00019348 WALNUT_00018999 WALNUT_00019188 WALNUT_00027301 WALNUT_00030273 WALNUT_00008472
WALNUT_00013170 WALNUT_00003713 WALNUT_00024699 WALNUT_00003861 WALNUT_00010193 WALNUT_00028982 WALNUT_00023497 WALNUT_00010289 WALNUT_00028510 WALNUT_00023757 WALNUT_00024659 WALNUT_00002350 WALNUT_00021103 WALNUT_00016438 WALNUT_00018789 WALNUT_00020360 WALNUT_00000410 WALNUT_00007737 WALNUT_00010383 WALNUT_00000242 WALNUT_00009710 WALNUT_00005220 WALNUT_00006886 WALNUT_00018397 WALNUT_00023756
WALNUT_00014319 WALNUT_00003034 WALNUT_00025867 WALNUT_00028716 WALNUT_00017792 WALNUT_00004249 WALNUT_00021164 WALNUT_00008725 WALNUT_00009076 WALNUT_00019354 WALNUT_00019015 WALNUT_00000150 WALNUT_00001414 WALNUT_00011061 WALNUT_00032309 WALNUT_00006492 WALNUT_00004364 WALNUT_00002537 WALNUT_00019892 WALNUT_00022412 WALNUT_00028747 WALNUT_00018633 WALNUT_00020454 WALNUT_00031161 WALNUT_00017151
WALNUT_00017297 WALNUT_00000075 WALNUT_00018125 WALNUT_00009627 WALNUT_00007349 WALNUT_00028205 WALNUT_00008833 WALNUT_00006291 WALNUT_00002321 WALNUT_00009866 WALNUT_00014754 WALNUT_00003453 WALNUT_00001596 WALNUT_00013011 WALNUT_00013676 WALNUT_00000604 WALNUT_00024425 WALNUT_00001973 WALNUT_00011335 WALNUT_00022279 WALNUT_00002937 WALNUT_00012844 WALNUT_00004039 WALNUT_00018598 WALNUT_00011186
WALNUT_00026330 WALNUT_00013092 WALNUT_00019632 WALNUT_00021830 WALNUT_00020551 WALNUT_00000554 WALNUT_00019667 WALNUT_00025966 WALNUT_00013826 WALNUT_00012285 WALNUT_00012939 WALNUT_00014541 WALNUT_00004744 WALNUT_00025448 WALNUT_00012222 WALNUT_00013518 WALNUT_00011336 WALNUT_00006628 WALNUT_00008327 WALNUT_00011966 WALNUT_00031293 WALNUT_00010179 WALNUT_00016308 WALNUT_00008947 WALNUT_00022583
WALNUT_00005376 WALNUT_00007582 WALNUT_00000092 WALNUT_00030040 WALNUT_00006302 WALNUT_00009521 WALNUT_00018847 WALNUT_00011960 WALNUT_00005663 WALNUT_00006923 WALNUT_00002839 WALNUT_00026844 WALNUT_00031678 WALNUT_00008788 WALNUT_00017790 WALNUT_00003127 WALNUT_00002031 WALNUT_00009861 WALNUT_00014100 WALNUT_00018499 WALNUT_00014936 WALNUT_00031912 WALNUT_00000922 WALNUT_00012826 WALNUT_00015762
WALNUT_00000767 WALNUT_00006418 WALNUT_00011068 WALNUT_00018950 WALNUT_00012709 WALNUT_00011953 WALNUT_00000667 WALNUT_00026108 WALNUT_00031401 WALNUT_00029695 WALNUT_00015746 WALNUT_00031729 WALNUT_00023144 WALNUT_00030809 WALNUT_00031769 WALNUT_00011956 WALNUT_00025456 WALNUT_00026613 WALNUT_00007015 WALNUT_00028245 WALNUT_00000056 WALNUT_00018895 WALNUT_00015415 WALNUT_00002549 WALNUT_00012594
WALNUT_00031253 WALNUT_00022357 WALNUT_00016564 WALNUT_00028840 WALNUT_00028387 WALNUT_00017753 WALNUT_00010438 WALNUT_00011928 WALNUT_00006942 WALNUT_00014739 WALNUT_00016232 WALNUT_00009855 WALNUT_00020832 WALNUT_00017849 WALNUT_00000308 WALNUT_00005896 WALNUT_00010173 WALNUT_00005648 WALNUT_00026484 WALNUT_00006360 WALNUT_00008089 WALNUT_00005475 WALNUT_00024405 WALNUT_00016625 WALNUT_00012704
WALNUT_00003570 WALNUT_00002583 WALNUT_00028862 WALNUT_00021958 WALNUT_00020576 WALNUT_00022792 WALNUT_00010286 WALNUT_00030116 WALNUT_00006812 WALNUT_00014501 WALNUT_00000814 WALNUT_00026425 WALNUT_00009936 WALNUT_00029258 WALNUT_00029893 WALNUT_00000882 WALNUT_00026100 WALNUT_00000634 WALNUT_00031027 WALNUT_00025631 WALNUT_00019406 WALNUT_00027008 WALNUT_00021075 WALNUT_00004242 WALNUT_00011894
WALNUT_00003367 WALNUT_00027210 WALNUT_00020330 WALNUT_00005841 WALNUT_00031633 WALNUT_00007280 WALNUT_00012060 WALNUT_00022228 WALNUT_00017509 WALNUT_00021900 WALNUT_00025988 WALNUT_00024423 WALNUT_00000114 WALNUT_00005101 WALNUT_00017852 WALNUT_00011496 WALNUT_00029724 WALNUT_00018453 WALNUT_00002924 WALNUT_00007579 WALNUT_00015567 WALNUT_00014595 WALNUT_00009933 WALNUT_00001344 WALNUT_00031796
WALNUT_00020663 WALNUT_00009212 WALNUT_00000067 WALNUT_00027166 WALNUT_00017889 WALNUT_00015963 WALNUT_00003874 WALNUT_00006102 WALNUT_00014602 WALNUT_00022793 WALNUT_00026773 WALNUT_00026732 WALNUT_00019630 WALNUT_00014730 WALNUT_00010683 WALNUT_00014131 WALNUT_00023261 WALNUT_00017940 WALNUT_00020742 WALNUT_00027597 WALNUT_00013190 WALNUT_00031743 WALNUT_00020116 WALNUT_00028391 WALNUT_00023660
WALNUT_00031290 WALNUT_00025128 WALNUT_00003932 WALNUT_00005271 WALNUT_00032130 WALNUT_00025274 WALNUT_00018066 WALNUT_00000397 WALNUT_00026068 WALNUT_00017490 WALNUT_00027566 WALNUT_00022454 WALNUT_00006645 WALNUT_00009850 WALNUT_00023778 WALNUT_00012857 WALNUT_00013531 WALNUT_00000975 WALNUT_00017629 WALNUT_00017169 WALNUT_00024504 WALNUT_00022321 WALNUT_00029977 WALNUT_00025222 WALNUT_00005786
WALNUT_00008968 WALNUT_00017807 WALNUT_00018363 WALNUT_00014858 WALNUT_00016132 WALNUT_00018064 WALNUT_00025690 WALNUT_00021648 WALNUT_00010925 WALNUT_00024837 WALNUT_00004665 WALNUT_00028725 WALNUT_00002232 WALNUT_00012605 WALNUT_00030260 WALNUT_00021136 WALNUT_00008816 WALNUT_00008892 WALNUT_00019219 WALNUT_00011524 WALNUT_00028906 WALNUT_00002926 WALNUT_00023564 WALNUT_00032246 WALNUT_00010157
WALNUT_00020728 WALNUT_00018798 WALNUT_00005849 WALNUT_00025046 WALNUT_00015307 WALNUT_00004222 WALNUT_00019775 WALNUT_00004434 WALNUT_00032419 WALNUT_00019545 WALNUT_00012146 WALNUT_00006035 WALNUT_00020397 WALNUT_00013185 WALNUT_00029541 WALNUT_00003514 WALNUT_00026345 WALNUT_00022770 WALNUT_00007882 WALNUT_00029546 WALNUT_00011777 WALNUT_00020168 WALNUT_00011156 WALNUT_00007831 WALNUT_00013210
WALNUT_00015229 WALNUT_00003561 WALNUT_00005449 WALNUT_00030395 WALNUT_00017539 WALNUT_00017532 WALNUT_00010947 WALNUT_00032001 WALNUT_00024814 WALNUT_00014255 WALNUT_00004910 WALNUT_00012036 WALNUT_00001773 WALNUT_00027618 WALNUT_00002640 WALNUT_00005472 WALNUT_00014791 WALNUT_00027041 WALNUT_00019199 WALNUT_00008293 WALNUT_00007612 WALNUT_00013813 WALNUT_00026941 WALNUT_00024047 WALNUT_00017241
WALNUT_00015888 WALNUT_00018112 WALNUT_00001314 WALNUT_00029095 WALNUT_00014293 WALNUT_00020477 WALNUT_00025768 WALNUT_00015052 WALNUT_00022927 WALNUT_00015017 WALNUT_00028178 WALNUT_00011594 WALNUT_00004614 WALNUT_00006162 WALNUT_00023752 WALNUT_00020226 WALNUT_00022630 WALNUT_00007899 WALNUT_00018431 WALNUT_00014565 WALNUT_00017364 WALNUT_00004950 WALNUT_00027148 WALNUT_00020548 WALNUT_00002838
WALNUT_00001275 WALNUT_00009285 WALNUT_00017136 WALNUT_00003790 WALNUT_00020859 WALNUT_00014660 WALNUT_00009992 WALNUT_00026784 WALNUT_00005600 WALNUT_00006838 WALNUT_00016551 WALNUT_00030360 WALNUT_00000090 WALNUT_00027981 WALNUT_00016209 WALNUT_00026524 WALNUT_00015085 WALNUT_00024274 WALNUT_00014819 WALNUT_00012691 WALNUT_00019755 WALNUT_00019808 WALNUT_00013091 WALNUT_00013548 WALNUT_00011767
WALNUT_00029254 WALNUT_00025605 WALNUT_00013145 WALNUT_00010004 WALNUT_00004611 WALNUT_00027291 WALNUT_00028628 WALNUT_00028399 WALNUT_00008553 WALNUT_00000525 WALNUT_00013012 WALNUT_00024426 WALNUT_00003612 WALNUT_00006592 WALNUT_00006332 WALNUT_00008003 WALNUT_00010196 WALNUT_00027419 WALNUT_00031357 WALNUT_00002899 WALNUT_00017126 WALNUT_00027529 WALNUT_00007517 WALNUT_00009650 WALNUT_00007575
WALNUT_00004908 WALNUT_00017456 WALNUT_00024181 WALNUT_00022189 WALNUT_00000534 WALNUT_00025179 WALNUT_00017087 WALNUT_00021619 WALNUT_00005823 WALNUT_00028069 WALNUT_00023072 WALNUT_00012694 WALNUT_00027561 WALNUT_00027989 WALNUT_00020038 WALNUT_00023006 WALNUT_00003996 WALNUT_00016019 WALNUT_00013539 WALNUT_00008440 WALNUT_00002600 WALNUT_00018993 WALNUT_00002061 WALNUT_00007956 WALNUT_00011635
WALNUT_00021776 WALNUT_00007816 WALNUT_00022363 WALNUT_00019181 WALNUT_00013219 WALNUT_00025259 WALNUT_00018904 WALNUT_00000302 WALNUT_00027251 WALNUT_00028235 WALNUT_00031500 WALNUT_00013816 WALNUT_00014030 WALNUT_00012381 WALNUT_00028099 WALNUT_00028554 WALNUT_00013073 WALNUT_00007032 WALNUT_00013701 WALNUT_00016352 WALNUT_00007355 WALNUT_00010688 WALNUT_00031068 WALNUT_00024804 WALNUT_00022021
WALNUT_00000724 WALNUT_00030012 WALNUT_00003041 WALNUT_00030214 WALNUT_00011528 WALNUT_00023220 WALNUT_00015872 WALNUT_00024766 WALNUT_00008980 WALNUT_00004703 WALNUT_00021309 WALNUT_00013689 WALNUT_00000684 WALNUT_00015862 WALNUT_00004169 WALNUT_00004022 WALNUT_00028034 WALNUT_00031641 WALNUT_00031884 WALNUT_00000706 WALNUT_00021459 WALNUT_00003356 WALNUT_00008187 WALNUT_00003769 WALNUT_00012195
WALNUT_00007874 WALNUT_00016671 WALNUT_00032002 WALNUT_00002097 WALNUT_00005508 WALNUT_00017485 WALNUT_00013040 WALNUT_00012471 WALNUT_00020531 WALNUT_00023296 WALNUT_00024479 WALNUT_00004134 WALNUT_00010337 WALNUT_00015865 WALNUT_00001961 WALNUT_00021670 WALNUT_00005071 WALNUT_00000779 WALNUT_00029506 WALNUT_00030640 WALNUT_00008808 WALNUT_00016950 WALNUT_00017143 WALNUT_00024957 WALNUT_00026665
WALNUT_00018571 WALNUT_00012374 WALNUT_00009486 WALNUT_00028036 WALNUT_00001393 WALNUT_00024169 WALNUT_00016711 WALNUT_00018067 WALNUT_00027082 WALNUT_00016539 WALNUT_00017770 WALNUT_00008616 WALNUT_00013951 WALNUT_00016382 WALNUT_00023860 WALNUT_00012218 WALNUT_00004648 WALNUT_00014520 WALNUT_00031139 WALNUT_00000572 WALNUT_00024316 WALNUT_00005950 WALNUT_00021736 WALNUT_00002271 WALNUT_00006963
WALNUT_00017899 WALNUT_00001761 WALNUT_00007390 WALNUT_00008867 WALNUT_00029192 WALNUT_00005370 WALNUT_00000221 WALNUT_00006516 WALNUT_00019942 WALNUT_00024941 WALNUT_00018957 WALNUT_00003175 WALNUT_00016705 WALNUT_00027365 WALNUT_00015742 WALNUT_00015814 WALNUT_00021448 WALNUT_00011144 WALNUT_00011522 WALNUT_00000026 WALNUT_00010682 WALNUT_00015222 WALNUT_00024035 WALNUT_00023451 WALNUT_00031554
WALNUT_00008677 WALNUT_00024429 WALNUT_00028105 WALNUT_00015314 WALNUT_00025941 WALNUT_00008598 WALNUT_00016989 WALNUT_00010265 WALNUT_00001313 WALNUT_00015026 WALNUT_00001483 WALNUT_00026635 WALNUT_00011525 WALNUT_00018959 WALNUT_00017474 WALNUT_00014119 WALNUT_00021408 WALNUT_00015869 WALNUT_00010447 WALNUT_00016030 WALNUT_00011283 WALNUT_00007206 WALNUT_00029901 WALNUT_00018224 WALNUT_00029788
WALNUT_00000250 WALNUT_00023458 WALNUT_00021340 WALNUT_00018964 WALNUT_00020382 WALNUT_00001217 WALNUT_00006562 WALNUT_00003999 WALNUT_00010030 WALNUT_00026958 WALNUT_00001831 WALNUT_00027579 WALNUT_00005476 WALNUT_00009949 WALNUT_00006797 WALNUT_00002330 WALNUT_00003923 WALNUT_00009449 WALNUT_00003311 WALNUT_00032389 WALNUT_00027154 WALNUT_00005080 WALNUT_00025037 WALNUT_00025562 WALNUT_00002436
WALNUT_00016894 WALNUT_00022402 WALNUT_00002185 WALNUT_00015076 WALNUT_00025087 WALNUT_00008959 WALNUT_00009859 WALNUT_00011204 WALNUT_00028745 WALNUT_00015396 WALNUT_00012430 WALNUT_00000527 WALNUT_00007097 WALNUT_00016560 WALNUT_00012795 WALNUT_00008461 WALNUT_00001099 WALNUT_00006701 WALNUT_00030520 WALNUT_00027713 WALNUT_00011684 WALNUT_00022604 WALNUT_00022592 WALNUT_00022370 WALNUT_00020850
WALNUT_00014747 WALNUT_00017819 WALNUT_00026819 WALNUT_00012655 WALNUT_00016404 WALNUT_00013083 WALNUT_00014920 WALNUT_00015000 WALNUT_00018720 WALNUT_00013600 WALNUT_00021521 WALNUT_00026973 WALNUT_00022446 WALNUT_00016087 WALNUT_00026049 WALNUT_00010703 WALNUT_00029313 WALNUT_00029243 WALNUT_00024079 WALNUT_00026509 WALNUT_00019569 WALNUT_00004981 WALNUT_00005675 WALNUT_00026060 WALNUT_00016766
WALNUT_00017816 WALNUT_00029154 WALNUT_00003478 WALNUT_00004937 WALNUT_00013687 WALNUT_00018446 WALNUT_00011820 WALNUT_00028068 WALNUT_00005676 WALNUT_00010316 WALNUT_00011265 WALNUT_00002251 WALNUT_00004004 WALNUT_00021741 WALNUT_00025863 WALNUT_00019340 WALNUT_00015121 WALNUT_00010379 WALNUT_00016406 WALNUT_00008009 WALNUT_00005354 WALNUT_00006318 WALNUT_00003394 WALNUT_00019700 WALNUT_00026901
WALNUT_00006090 WALNUT_00021231 WALNUT_00022216 WALNUT_00020104 WALNUT_00026481 WALNUT_00001164 WALNUT_00024643 WALNUT_00003865 WALNUT_00014512 WALNUT_00012644 WALNUT_00015972 WALNUT_00005254 WALNUT_00020619 WALNUT_00008297 WALNUT_00011739 WALNUT_00008139 WALNUT_00025306 WALNUT_00005709 WALNUT_00031940 WALNUT_00025976 WALNUT_00031080 WALNUT_00004831 WALNUT_00027356 WALNUT_00019494 WALNUT_00001029
WALNUT_00011576 WALNUT_00009964 WALNUT_00018468 WALNUT_00004172 WALNUT_00006253 WALNUT_00030344 WALNUT_00026798 WALNUT_00002357 WALNUT_00024736 WALNUT_00009469 WALNUT_00016329 WALNUT_00012988 WALNUT_00011849 WALNUT_00013581 WALNUT_00031817 WALNUT_00001124 WALNUT_00025416 WALNUT_00003456 WALNUT_00026434 WALNUT_00019009 WALNUT_00010590 WALNUT_00023523 WALNUT_00000895 WALNUT_00024302 WALNUT_00028633
WALNUT_00014530 WALNUT_00005200 WALNUT_00026609 WALNUT_00001518 WALNUT_00032266 WALNUT_00009107 WALNUT_00024775 WALNUT_00010479 WALNUT_00004681 WALNUT_00001624 WALNUT_00027903 WALNUT_00009766 WALNUT_00007715 WALNUT_00006758 WALNUT_00021955 WALNUT_00006292 WALNUT_00018916 WALNUT_00007024 WALNUT_00004711 WALNUT_00004421 WALNUT_00027862 WALNUT_00005450 WALNUT_00009827 WALNUT_00025944 WALNUT_00010066
WALNUT_00011640 WALNUT_00030457 WALNUT_00021488 WALNUT_00012943 WALNUT_00008862 WALNUT_00003315 WALNUT_00005473 WALNUT_00004958 WALNUT_00017248 WALNUT_00019396 WALNUT_00005059 WALNUT_00010851 WALNUT_00031892 WALNUT_00004373 WALNUT_00006985 WALNUT_00030837 WALNUT_00017156 WALNUT_00031612 WALNUT_00013534 WALNUT_00025905 WALNUT_00027569 WALNUT_00030859 WALNUT_00016781 WALNUT_00028073 WALNUT_00010926
WALNUT_00030362 WALNUT_00001850 WALNUT_00003270 WALNUT_00004830 WALNUT_00032079 WALNUT_00025011 WALNUT_00018381 WALNUT_00001727 WALNUT_00005965 WALNUT_00026186 WALNUT_00003782 WALNUT_00029502 WALNUT_00032261 WALNUT_00025902 WALNUT_00016428 WALNUT_00018854 WALNUT_00026226 WALNUT_00011112 WALNUT_00012030 WALNUT_00016571 WALNUT_00018863 WALNUT_00009078 WALNUT_00022647 WALNUT_00012369 WALNUT_00000546
WALNUT_00024731 WALNUT_00018979 WALNUT_00016885 WALNUT_00030935 WALNUT_00012793 WALNUT_00009611 WALNUT_00003623 WALNUT_00008362 WALNUT_00021629 WALNUT_00027623 WALNUT_00005065 WALNUT_00018412 WALNUT_00030925 WALNUT_00022371 WALNUT_00007242 WALNUT_00017639 WALNUT_00014090 WALNUT_00023725 WALNUT_00005594 WALNUT_00015436 WALNUT_00002133 WALNUT_00009372 WALNUT_00003846 WALNUT_00026743 WALNUT_00017104
WALNUT_00023857 WALNUT_00013996 WALNUT_00030976 WALNUT_00015971 WALNUT_00005716 WALNUT_00027408 WALNUT_00016497 WALNUT_00029121 WALNUT_00001732 WALNUT_00028767 WALNUT_00012631 WALNUT_00023600 WALNUT_00014539 WALNUT_00029547 WALNUT_00012013 WALNUT_00000387 WALNUT_00022420 WALNUT_00018544 WALNUT_00023201 WALNUT_00020769 WALNUT_00029740 WALNUT_00000555 WALNUT_00005336 WALNUT_00016491 WALNUT_00010876
WALNUT_00003919 WALNUT_00015831 WALNUT_00020625 WALNUT_00002643 WALNUT_00023135 WALNUT_00001021 WALNUT_00018191 WALNUT_00015192 WALNUT_00015162 WALNUT_00025472 WALNUT_00013101 WALNUT_00024495 WALNUT_00031376 WALNUT_00030363 WALNUT_00001219 WALNUT_00030949 WALNUT_00028335 WALNUT_00020611 WALNUT_00005622 WALNUT_00009148 WALNUT_00018506 WALNUT_00019596 WALNUT_00022854 WALNUT_00027258 WALNUT_00016322
WALNUT_00025662 WALNUT_00015592 WALNUT_00027607 WALNUT_00014417 WALNUT_00021805 WALNUT_00023301 WALNUT_00014750 WALNUT_00007225 WALNUT_00017874 WALNUT_00010147 WALNUT_00028252 WALNUT_00021058 WALNUT_00025978 WALNUT_00001534 WALNUT_00018078 WALNUT_00014015 WALNUT_00026744 WALNUT_00013851 WALNUT_00030006 WALNUT_00000617 WALNUT_00005827 WALNUT_00026980 WALNUT_00000839 WALNUT_00020478 WALNUT_00010539
WALNUT_00010792 WALNUT_00007228 WALNUT_00002565 WALNUT_00022851 WALNUT_00007901 WALNUT_00025089 WALNUT_00019171 WALNUT_00021588 WALNUT_00010508 WALNUT_00007230 WALNUT_00030387 WALNUT_00014831 WALNUT_00021218 WALNUT_00004007 WALNUT_00005392 WALNUT_00027602 WALNUT_00000434 WALNUT_00024384 WALNUT_00024939 WALNUT_00027978 WALNUT_00008430 WALNUT_00011639 WALNUT_00015754 WALNUT_00001147 WALNUT_00016558
WALNUT_00027321 WALNUT_00024539 WALNUT_00005195 WALNUT_00011623 WALNUT_00002883 WALNUT_00007462 WALNUT_00013560 WALNUT_00007190 WALNUT_00020342 WALNUT_00008006 WALNUT_00011295 WALNUT_00025762 WALNUT_00005619 WALNUT_00003012 WALNUT_00022855 WALNUT_00023996 WALNUT_00009505 WALNUT_00010981 WALNUT_00012404 WALNUT_00029618 WALNUT_00005182 WALNUT_00008203 WALNUT_00018014 WALNUT_00015442 WALNUT_00002069
WALNUT_00009277 WALNUT_00028411 WALNUT_00007752 WALNUT_00020417 WALNUT_00018903 WALNUT_00023604 WALNUT_00012745 WALNUT_00019710 WALNUT_00014053 WALNUT_00014745 WALNUT_00025471 WALNUT_00024226 WALNUT_00023619 WALNUT_00004490 WALNUT_00008093 WALNUT_00028168 WALNUT_00028303 WALNUT_00014792 WALNUT_00018317 WALNUT_00024254 WALNUT_00022616 WALNUT_00007068 WALNUT_00002914 WALNUT_00023605 WALNUT_00017998
WALNUT_00016110 WALNUT_00000867 WALNUT_00021127 WALNUT_00007644 WALNUT_00031437 WALNUT_00024886 WALNUT_00012384 WALNUT_00021516 WALNUT_00007352 WALNUT_00021470 WALNUT_00023727 WALNUT_00013208 WALNUT_00015455 WALNUT_00013577 WALNUT_00032404 WALNUT_00000455 WALNUT_00006116 WALNUT_00006710 WALNUT_00021904 WALNUT_00021916 WALNUT_00009312 WALNUT_00027743 WALNUT_00014862 WALNUT_00027339 WALNUT_00000782
WALNUT_00019528 WALNUT_00002192 WALNUT_00029156 WALNUT_00018481 WALNUT_00008932 WALNUT_00025237 WALNUT_00013859 WALNUT_00008429 WALNUT_00019027 WALNUT_00030609 WALNUT_00005166 WALNUT_00000066 WALNUT_00001493 WALNUT_00018487 WALNUT_00003800 WALNUT_00026044 WALNUT_00018538 WALNUT_00007236 WALNUT_00011482 WALNUT_00025066 WALNUT_00017995 WALNUT_00006844 WALNUT_00024788 WALNUT_00010899 WALNUT_00008560
WALNUT_00014767 WALNUT_00031823 WALNUT_00006585 WALNUT_00014028 WALNUT_00024160 WALNUT_00004107 WALNUT_00004296 WALNUT_00025550 WALNUT_00009241 WALNUT_00002313 WALNUT_00004607 WALNUT_00027970 WALNUT_00016892 WALNUT_00000231 WALNUT_00020112 WALNUT_00013327 WALNUT_00015669 WALNUT_00001648 WALNUT_00029543 WALNUT_00021362 WALNUT_00002442 WALNUT_00024219 WALNUT_00029908 WALNUT_00021173 WALNUT_00016852
WALNUT_00005885 WALNUT_00009081 WALNUT_00015232 WALNUT_00027416 WALNUT_00001445 WALNUT_00002715 WALNUT_00021290 WALNUT_00024580 WALNUT_00001925 WALNUT_00016480 WALNUT_00021946 WALNUT_00010698 WALNUT_00026708 WALNUT_00003123 WALNUT_00010503 WALNUT_00010581 WALNUT_00021481 WALNUT_00020075 WALNUT_00015278 WALNUT_00007922 WALNUT_00011294 WALNUT_00000459 WALNUT_00001026 WALNUT_00013703 WALNUT_00001598
WALNUT_00017562 WALNUT_00020732 WALNUT_00003629 WALNUT_00015739 WALNUT_00014424 WALNUT_00002059 WALNUT_00011624 WALNUT_00007494 WALNUT_00002977 WALNUT_00025223 WALNUT_00022251 WALNUT_00008781 WALNUT_00001579 WALNUT_00019287 WALNUT_00031488 WALNUT_00019570 WALNUT_00028944 WALNUT_00031005 WALNUT_00029001 WALNUT_00001784 WALNUT_00012094 WALNUT_00025749 WALNUT_00014877 WALNUT_00021647 WALNUT_00010285
WALNUT_00003730 WALNUT_00017244 WALNUT_00031857 WALNUT_00012002 WALNUT_00019734 WALNUT_00016255 WALNUT_00026829 WALNUT_00025600 WALNUT_00026329 WALNUT_00001775 WALNUT_00029078 WALNUT_00014735 WALNUT_00028292 WALNUT_00001226 WALNUT_00003972 WALNUT_00023894 WALNUT_00019694 WALNUT_00010310 WALNUT_00003389 WALNUT_00010651 WALNUT_00005920 WALNUT_00028024 WALNUT_00030170 WALNUT_00015336 WALNUT_00009960
WALNUT_00004978 WALNUT_00002314 WALNUT_00026749 WALNUT_00013516 WALNUT_00005136 WALNUT_00013418 WALNUT_00001389 WALNUT_00030718 WALNUT_00014643 WALNUT_00017495 WALNUT_00021923 WALNUT_00025305 WALNUT_00002366 WALNUT_00022479 WALNUT_00012523 WALNUT_00016932 WALNUT_00016583 WALNUT_00014657 WALNUT_00010639 WALNUT_00002579 WALNUT_00007309 WALNUT_00001370 WALNUT_00003647 WALNUT_00006240 WALNUT_00007294
WALNUT_00028002 WALNUT_00008938 WALNUT_00003712 WALNUT_00004097 WALNUT_00011545 WALNUT_00027530 WALNUT_00029871 WALNUT_00020429 WALNUT_00005634 WALNUT_00032304 WALNUT_00004920 WALNUT_00022137 WALNUT_00004157 WALNUT_00027012 WALNUT_00007731 WALNUT_00030501 WALNUT_00012484 WALNUT_00024600 WALNUT_00028800 WALNUT_00020831 WALNUT_00008962 WALNUT_00005657 WALNUT_00004402 WALNUT_00006631 WALNUT_00022478
WALNUT_00026347 WALNUT_00021268 WALNUT_00030958 WALNUT_00006193 WALNUT_00019065 WALNUT_00008997 WALNUT_00012449 WALNUT_00018426 WALNUT_00025720 WALNUT_00014070 WALNUT_00003125 WALNUT_00012569 WALNUT_00002370 WALNUT_00026955 WALNUT_00019149 WALNUT_00023836 WALNUT_00010202 WALNUT_00020179 WALNUT_00017288 WALNUT_00020972 WALNUT_00010057 WALNUT_00028496 WALNUT_00030775 WALNUT_00016610 WALNUT_00017411
WALNUT_00003986 WALNUT_00012824 WALNUT_00015588 WALNUT_00007021 WALNUT_00006310 WALNUT_00011978 WALNUT_00027843 WALNUT_00030245 WALNUT_00015815 WALNUT_00006560 WALNUT_00009734 WALNUT_00018283 WALNUT_00020552 WALNUT_00010979 WALNUT_00028731 WALNUT_00005068 WALNUT_00026866 WALNUT_00012303 WALNUT_00023338 WALNUT_00002015 WALNUT_00014937 WALNUT_00013579 WALNUT_00005913 WALNUT_00000178 WALNUT_00007118
WALNUT_00023355 WALNUT_00028157 WALNUT_00000222 WALNUT_00003766 WALNUT_00018303 WALNUT_00010186 WALNUT_00001185 WALNUT_00010664 WALNUT_00003866 WALNUT_00011995 WALNUT_00008931 WALNUT_00028124 WALNUT_00016105 WALNUT_00023762 WALNUT_00024982 WALNUT_00001885 WALNUT_00031380 WALNUT_00019548 WALNUT_00020689 WALNUT_00024343 WALNUT_00014809 WALNUT_00021090 WALNUT_00023798 WALNUT_00018947 WALNUT_00031908
WALNUT_00026480 WALNUT_00019013 WALNUT_00022570 WALNUT_00030077 WALNUT_00015411 WALNUT_00005887 WALNUT_00006922 WALNUT_00011183 WALNUT_00010505 WALNUT_00025811 WALNUT_00000291 WALNUT_00011451 WALNUT_00028634 WALNUT_00004432 WALNUT_00002805 WALNUT_00020845 WALNUT_00013598 WALNUT_00009720 WALNUT_00005936 WALNUT_00023914 WALNUT_00018737 WALNUT_00029731 WALNUT_00000365 WALNUT_00018044 WALNUT_00025862
WALNUT_00006257 WALNUT_00016380 WALNUT_00028381 WALNUT_00008106 WALNUT_00026168 WALNUT_00001190 WALNUT_00003309 WALNUT_00029152 WALNUT_00021102 WALNUT_00020617 WALNUT_00026440 WALNUT_00006931 WALNUT_00005137 WALNUT_00022803 WALNUT_00004926 WALNUT_00006998 WALNUT_00010840 WALNUT_00026386 WALNUT_00008397 WALNUT_00003789 WALNUT_00009220 WALNUT_00026184 WALNUT_00026316 WALNUT_00027055 WALNUT_00006669
WALNUT_00022109 WALNUT_00017000 WALNUT_00022142 WALNUT_00023395 WALNUT_00028406 WALNUT_00011082 WALNUT_00005686 WALNUT_00005429 WALNUT_00020334 WALNUT_00007853 WALNUT_00029008 WALNUT_00029369 WALNUT_00001629 WALNUT_00023775 WALNUT_00014479 WALNUT_00005850 WALNUT_00004821 WALNUT_00016524 WALNUT_00009191 WALNUT_00022054 WALNUT_00017773 WALNUT_00001434 WALNUT_00013783 WALNUT_00020664 WALNUT_00021400

Regulon: WALNUT_00027887 targets
